A KEGG organism pathway
Organism: Ottowia oryzae (Prokaryotes > Bacteria > Betaproteobacteria > Ottowia)
Derived from the reference map by orthology, which does not show that the pathway is active here.

Reaction sequence 1
(1) L-Glutamate => L-Glutamyl-tRNA(Glu). tRNA(Glu) + L-Glutamate + ATP <=> L-Glutamyl-tRNA(Glu) + Diphosphate + AMP (R05578, EC 6.1.1.17). Catalysed by glutamyl-tRNA synthetase: C6570_16295.
(2) L-Glutamyl-tRNA(Glu) => (S)-4-Amino-5-oxopentanoate. L-Glutamyl-tRNA(Glu) + NADPH + H+ <=> (S)-4-Amino-5-oxopentanoate + tRNA(Glu) + NADP+ (R04109, EC 1.2.1.70). Catalysed by glutamyl-tRNA reductase: C6570_16820.
(3) (S)-4-Amino-5-oxopentanoate => 5-Aminolevulinate. 5-Aminolevulinate <=> (S)-4-Amino-5-oxopentanoate (R02272, EC 5.4.3.8). Catalysed by glutamate-1-semialdehyde 2,1-aminomutase: hemL (C6570_06830), C6570_08260.
(4) 5-Aminolevulinate => Porphobilinogen. 2 5-Aminolevulinate <=> Porphobilinogen + 2 H2O (R00036, EC 4.2.1.24). Catalysed by porphobilinogen synthase: C6570_02545.
(5) Porphobilinogen => Hydroxymethylbilane. 4 Porphobilinogen + H2O <=> Hydroxymethylbilane + 4 Ammonia (R00084, EC 2.5.1.61). Catalysed by hydroxymethylbilane synthase: C6570_10905.
(6) Hydroxymethylbilane => Uroporphyrinogen III. Hydroxymethylbilane <=> Uroporphyrinogen III + H2O (R03165, EC 4.2.1.75). Catalysed by uroporphyrinogen-III synthase: C6570_10910.
(7) Uroporphyrinogen III => Coproporphyrinogen III. Uroporphyrinogen III <=> Coproporphyrinogen III + 4 CO2 (R03197, EC 4.1.1.37). Catalysed by uroporphyrinogen decarboxylase: C6570_06010.
(8) Coproporphyrinogen III => Protoporphyrinogen IX. Coproporphyrinogen III + Oxygen <=> Protoporphyrinogen IX + 2 CO2 + 2 H2O (R03220, EC 1.3.3.3). Catalysed by coproporphyrinogen III oxidase: C6570_13740. Alternatively: Coproporphyrinogen III + 2 S-Adenosyl-L-methionine <=> Protoporphyrinogen IX + 2 CO2 + 2 L-Methionine + 2 5'-Deoxyadenosine (R06895, EC 1.3.98.3). Catalysed by oxygen-independent coproporphyrinogen III oxidase: hemN (C6570_09630).
(9) Protoporphyrinogen IX => Protoporphyrin. Protoporphyrinogen IX + 3 Acceptor <=> Protoporphyrin + 3 Reduced acceptor (R12605, EC 1.3.99.-). Catalysed by protoporphyrinogen IX oxidase: C6570_02540.
(10) Protoporphyrin => Heme. Protoporphyrin + Fe2+ <=> Heme + 2 H+ (R00310, EC 4.98.1.1). Catalysed by protoporphyrin/coproporphyrin ferrochelatase: C6570_14805.

Reaction sequence 2
(1) Cob(II)yrinate a,c diamide => Adenosyl cobyrinate a,c diamide. 2 ATP + 2 Cob(II)yrinate a,c diamide + [Reduced NADPH---hemoprotein reductase] <=> 2 Triphosphate + 2 Adenosyl cobyrinate a,c diamide + [Oxidized NADPH---hemoprotein reductase] (R12184, EC 2.5.1.17). Catalysed by cob(I)alamin adenosyltransferase: C6570_02880; cob(I)alamin adenosyltransferase: cobO (C6570_09685).
(2) Adenosyl cobyrinate a,c diamide => Adenosyl cobyrinate hexaamide. Adenosyl cobyrinate a,c diamide + 4 L-Glutamine + 4 ATP + 4 H2O <=> Adenosyl cobyrinate hexaamide + 4 L-Glutamate + 4 Orthophosphate + 4 ADP (R05225, EC 6.3.5.10). Catalysed by adenosylcobyric acid synthase: C6570_09745.
(3) Adenosyl cobyrinate hexaamide => Adenosyl cobinamide. ATP + Adenosyl cobyrinate hexaamide + (R)-1-Aminopropan-2-ol <=> ADP + Orthophosphate + Adenosyl cobinamide (R07302, EC 6.3.1.10). Catalysed by adenosylcobinamide-phosphate synthase: C6570_07555, cobD (C6570_09710).
(4) Adenosyl cobinamide => Adenosyl cobinamide phosphate. Adenosyl cobinamide + ATP <=> Adenosyl cobinamide phosphate + ADP (R05221, EC 2.7.1.156). Catalysed by adenosylcobinamide kinase / adenosylcobinamide-phosphate guanylyltransferase: C6570_09660. Alternatively: Adenosyl cobinamide + GTP <=> Adenosyl cobinamide phosphate + GDP (R06558, EC 2.7.1.156). Catalysed by adenosylcobinamide kinase / adenosylcobinamide-phosphate guanylyltransferase: C6570_09660.
  Alternative to steps 3-4: Adenosyl cobyrinate hexaamide => Adenosyl cobinamide phosphate. Adenosyl cobyrinate hexaamide + D-1-Aminopropan-2-ol O-phosphate + ATP <=> Adenosyl cobinamide phosphate + ADP + Orthophosphate (R06529, EC 6.3.1.10). Catalysed by adenosylcobinamide-phosphate synthase: C6570_07555, cobD.
(5) Adenosyl cobinamide phosphate => Adenosine-GDP-cobinamide. Adenosyl cobinamide phosphate + GTP <=> Adenosine-GDP-cobinamide + Diphosphate (R05222, EC 2.7.7.62). Catalysed by adenosylcobinamide kinase / adenosylcobinamide-phosphate guanylyltransferase: C6570_09660.
(6) New starting compound: Dimethylbenzimidazole => N1-(5-Phospho-alpha-D-ribosyl)-5,6-dimethylbenzimidazole. Nicotinate D-ribonucleotide + Dimethylbenzimidazole <=> Nicotinate + N1-(5-Phospho-alpha-D-ribosyl)-5,6-dimethylbenzimidazole + H+ (R04148, EC 2.4.2.21). Catalysed by nicotinate-nucleotide--dimethylbenzimidazole phosphoribosyltransferase: cobT (C6570_09755).
(7) N1-(5-Phospho-alpha-D-ribosyl)-5,6-dimethylbenzimidazole => alpha-Ribazole. N1-(5-Phospho-alpha-D-ribosyl)-5,6-dimethylbenzimidazole + H2O <=> alpha-Ribazole + Orthophosphate (R04594, EC 3.1.3.73). Catalysed by alpha-ribazole phosphatase: C6570_09765.
(8) Adenosine-GDP-cobinamide + alpha-Ribazole => Cobamide coenzyme. Cobamide coenzyme + GMP <=> Adenosine-GDP-cobinamide + alpha-Ribazole (R05223, EC 2.7.8.26). Catalysed by adenosylcobinamide-GDP ribazoletransferase: C6570_09760.

Further reactions
  Uroporphyrinogen III => Precorrin 2. 2 S-Adenosyl-L-methionine + Uroporphyrinogen III <=> 2 S-Adenosyl-L-homocysteine + Precorrin 2 (R03194, EC 2.1.1.107). Catalysed by uroporphyrin-III C-methyltransferase: cobA (C6570_09370), cobA (C6570_13760).
  Sirohydrochlorin => Cobalt-sirohydrochlorin. Sirohydrochlorin + Cobalt ion <=> Cobalt-sirohydrochlorin + 2 H+ (R05807, EC 4.99.1.3). Catalysed by sirohydrochlorin cobaltochelatase: C6570_11265.
  Coproporphyrin III => Fe-coproporphyrin III. Fe-coproporphyrin III + 2 H+ <=> Coproporphyrin III + Fe2+ (R11329, EC 4.99.1.9). Catalysed by protoporphyrin/coproporphyrin ferrochelatase: C6570_14805.
  Cob(I)yrinate a,c diamide => Adenosyl cobyrinate a,c diamide. Cob(I)yrinate a,c diamide + ATP <=> Adenosyl cobyrinate a,c diamide + Triphosphate (R05220, EC 2.5.1.17). Catalysed by cob(I)alamin adenosyltransferase: C6570_02880; cob(I)alamin adenosyltransferase: cobO.
  Uroporphyrinogen I => Coproporphyrinogen I. Uroporphyrinogen I <=> Coproporphyrinogen I + 4 CO2 (R04972, EC 4.1.1.37). Catalysed by uroporphyrinogen decarboxylase: C6570_06010.
  Fe2+ => Fe3+. Oxygen + 4 Fe2+ + 4 H+ <=> 4 Fe3+ + 2 H2O (R00078, EC 1.16.3.1). Catalysed by bacterioferritin: bfr (C6570_07960).
  Heme => Heme O. Heme + H2O + trans,trans-Farnesyl diphosphate <=> Heme O + Diphosphate (R07411, EC 2.5.1.141). Catalysed by heme o synthase: C6570_06465.
  Heme O => Heme A. Heme O + H2O + 2 Acceptor <=> Heme A + 2 Reduced acceptor (R07412, EC 1.17.99.9). Catalysed by heme a synthase: C6570_06460.
  Heme => Biliverdin-IX-delta + Fe2+. Heme + 3 Reduced acceptor + 3 Oxygen <=> Biliverdin-IX-delta + CO + Fe2+ + 3 Acceptor + 3 H2O (R11816, EC 1.14.99.58). Catalysed by heme oxygenase (biliverdin-IX-beta and delta-forming): C6570_10135.
  Heme => Biliverdin-IX-beta + Fe2+. Heme + 3 Reduced acceptor + 3 Oxygen <=> Biliverdin-IX-beta + CO + Fe2+ + 3 Acceptor + 3 H2O (R11817, EC 1.14.99.58). Catalysed by heme oxygenase (biliverdin-IX-beta and delta-forming): C6570_10135.
  Cob(I)alamin => Cobamide coenzyme. ATP + Cob(I)alamin <=> Triphosphate + Cobamide coenzyme (R01492, EC 2.5.1.17). Catalysed by cob(I)alamin adenosyltransferase: C6570_02880; cob(I)alamin adenosyltransferase: cobO.
  Cobinamide => Adenosyl cobinamide. ATP + Cobinamide <=> Triphosphate + Adenosyl cobinamide (R07268, EC 2.5.1.17). Catalysed by cob(I)alamin adenosyltransferase: C6570_02880; cob(I)alamin adenosyltransferase: cobO.

This pathway is Porphyrin metabolism - Ottowia oryzae.
KEGG pathway otk00860
Class: Metabolism > Metabolism of cofactors and vitamins

Modules complete in this genome
  Heme biosynthesis, plants and bacteria, glutamate => heme (M00121)
  Cobalamin biosynthesis, cobyrinate a,c-diamide => cobalamin (M00122)
